# Styrene degradation - Leucobacter coleopterorum
KEGG pathway leb00643
Organism: Leucobacter coleopterorum (Prokaryotes > Bacteria > Actinomycetota > Leucobacter)
Genes are placed on KEGG's reference pathway by orthology. The organism may not use every step.
Only part of this genome's gene assignments is listed here.
Class: Metabolism > Xenobiotics biodegradation and metabolism

[Reactions]
* Acrylamide => Acrylic acid. Acrylic acid + Ammonia <=> Acrylamide + H2O (R05551, EC 3.5.1.4). Catalysed by amidase: G7066_02685.
* 2-Phenylacetamide => Phenylacetic acid. 2-Phenylacetamide + H2O <=> Phenylacetic acid + Ammonia (R02540, EC 3.5.1.4). Catalysed by amidase: G7066_02685.
